# Pentose and glucuronate interconversions - Cylindrospermopsis curvispora
KEGG pathway ccur00040
Organism: Cylindrospermopsis curvispora (Prokaryotes > Bacteria > Cyanobacteriota > Raphidiopsis)
Genes are placed on KEGG's reference pathway by orthology. The organism may not use every step.
Class: Metabolism > Carbohydrate metabolism

Reactions:
UDP-glucose <=> UDP-glucuronate. UDP-glucose + H2O + 2 NAD+ <=> UDP-glucuronate + 2 NADH + 2 H+ (R00286, EC 1.1.1.22). Catalysed by UDPglucose 6-dehydrogenase: IAR63_00470.
Xylitol <=> D-Xylulose. Xylitol + NAD+ <=> D-Xylulose + NADH + H+ (R01896, EC 1.1.1.14). Catalysed by L-iditol 2-dehydrogenase: IAR63_07160, IAR63_07950.
D-Ribulose 5-phosphate <=> D-Xylulose 5-phosphate (R01529, EC 5.1.3.1). Catalysed by ribulose-phosphate 3-epimerase: IAR63_16830.

Compounds on the reference map, across all species:
Pyruvate; 2-Oxoglutarate; UDP-glucose; D-Glucose 1-phosphate; Glycerone phosphate; Glycerol; UDP-glucuronate; D-Xylose; D-Glucuronate; D-Ribulose 5-phosphate; 2-Dehydro-3-deoxy-D-gluconate; D-Arabinose; D-Xylulose 5-phosphate; L-Arabinose; Glycolaldehyde; D-Ribulose; D-Xylulose; L-Xylulose; D-Galacturonate; Xylitol; 2,5-Dioxopentanoate; Pectate; Ribitol; D-Lyxose; D-Xylonate; L-Ribulose; D-Mannonate; L-Arabitol; D-Tagaturonate; 3-Dehydro-L-gulonate; Pectin; CDP-ribitol; L-Gulonate; D-Altronate; D-Fructuronate; D-Ribitol 5-phosphate; L-Ribulose 5-phosphate; L-Lyxose; D-Arabitol; D-Xylonolactone; Digalacturonate; L-Glyceraldehyde; D-Xylono-1,4-lactone; beta-D-Glucuronoside; L-Xylulose 5-phosphate; 2-Dehydro-3-deoxy-D-xylonate; 5-Dehydro-4-deoxy-D-glucuronate; (4S)-4,6-Dihydroxy-2,5-dioxohexanoate; (4R,5S)-4,5,6-Trihydroxy-2,3-dioxohexanoate; D-Glucuronate 1-phosphate; L-Xylonate; L-Lyxonate; 4-(4-Deoxy-alpha-D-gluc-4-enuronosyl)-D-galacturonate; L-Xylulose 1-phosphate; 3-Dehydro-L-gulonate 6-phosphate; L-Galactonate; 2-Dehydro-3-deoxy-L-galactonate; D-Ribulose 1-phosphate; 4-Deoxy-L-threo-hex-4-enopyranuronate

Related pathways:
Glycolysis / Gluconeogenesis; Citrate cycle (TCA cycle); Pentose phosphate pathway; Galactose metabolism; Ascorbate and aldarate metabolism; Amino sugar and nucleotide sugar metabolism; Glycerolipid metabolism; Inositol phosphate metabolism; Riboflavin metabolism
